UMP biosynthesis via salvage pathway in Aquimarina amphilecti

Class: Pyrimidine metabolism. Proteins placed by automatic annotation (unreviewed entries).

Sub-pathway: UMP from uridine
Step 1 of 1: uridine/cytidine kinase (EC 2.7.1.48). Genes: SAMN04487910_3534 (A0A1H7TPV1)
  uridine + ATP = UMP + ADP + H(+) [RHEA:16825]
  cytidine + ATP = CMP + ADP + H(+) [RHEA:24674]
